Succinyl-CoA degradation in Coprinopsis marcescibilis

Class: Ketone metabolism. Proteins placed by automatic annotation (unreviewed entries).

Sub-pathway: acetoacetyl-CoA from succinyl-CoA
Step 1 of 1: 3-oxoacid CoA-transferase (EC 2.8.3.5). Genes: FA15DRAFT_635908 (A0A5C3L5L1)
  a 3-oxo acid + succinyl-CoA = a 3-oxoacyl-CoA + succinate [RHEA:24564]
